A KEGG organism pathway
Organism: Erigeron canadensis (horseweed) (Eukaryotes > Plants > Eudicots > Daisy family)
Projected from a reference pathway through KEGG orthologs, so not all of it need apply to this organism.

[Reactions]
  Crotonoyl-CoA => (S)-3-Hydroxybutanoyl-CoA. (S)-3-Hydroxybutanoyl-CoA <=> Crotonoyl-CoA + H2O (R03026, EC 4.2.1.17). Catalysed by enoyl-CoA hydratase: 122587354.
  Acetoacetyl-CoA => Acetyl-CoA. 2 Acetyl-CoA <=> CoA + Acetoacetyl-CoA (R00238, EC 2.3.1.9). Catalysed by acetyl-CoA C-acetyltransferase: 122584190, 122590516, 122595106.
  Delta1-Piperideine-2-carboxylate => L-Pipecolate. L-Pipecolate + NADP+ <=> Delta1-Piperideine-2-carboxylate + NADPH + H+ (R02203, EC 1.5.1.1). Catalysed by 1-piperideine-2-carboxylate/1-pyrroline-2-carboxylate reductase [NAD(P)H]: 122603994.
  2-Oxoadipate => (R)-2-Hydroxyglutarate. 2-Oxoadipate + Oxygen <=> (R)-2-Hydroxyglutarate + CO2 (R13011, EC 1.13.11.93). Catalysed by 2-oxoadipate dioxygenase/decarboxylase: 122591345.
  L-Lysine => N6-(L-1,3-Dicarboxypropyl)-L-lysine. N6-(L-1,3-Dicarboxypropyl)-L-lysine + NADP+ + H2O <=> L-Lysine + 2-Oxoglutarate + NADPH + H+ (R00716, EC 1.5.1.8). Catalysed by alpha-aminoadipic semialdehyde synthase: 122599311.
  N6-(L-1,3-Dicarboxypropyl)-L-lysine <=> L-2-Aminoadipate 6-semialdehyde. N6-(L-1,3-Dicarboxypropyl)-L-lysine + NAD+ + H2O <=> L-Glutamate + L-2-Aminoadipate 6-semialdehyde + NADH + H+ (R02313, EC 1.5.1.9). Catalysed by alpha-aminoadipic semialdehyde synthase: 122599311.
  L-2-Aminoadipate 6-semialdehyde => L-2-Aminoadipate. L-2-Aminoadipate 6-semialdehyde + NAD+ + H2O <=> L-2-Aminoadipate + NADH + H+ (R03102, EC 1.2.1.31). Catalysed by aldehyde dehydrogenase family 7 member A1: 122595135.
  L-2-Aminoadipate 6-semialdehyde => L-2-Aminoadipate. L-2-Aminoadipate 6-semialdehyde + NADP+ + H2O <=> L-2-Aminoadipate + NADPH + H+ (R03103, EC 1.2.1.31). Catalysed by aldehyde dehydrogenase family 7 member A1: 122595135.
  [Dihydrolipoyllysine-residue succinyltransferase] S-glutaryldihydrolipoyllysine => Glutaryl-CoA. Glutaryl-CoA + Enzyme N6-(dihydrolipoyl)lysine <=> CoA + [Dihydrolipoyllysine-residue succinyltransferase] S-glutaryldihydrolipoyllysine (R02571, EC 2.3.1.61). Catalysed by 2-oxoglutarate dehydrogenase E2 component (dihydrolipoamide succinyltransferase): 122592931, 122595894, 122599723.
  Enzyme N6-(dihydrolipoyl)lysine => Enzyme N6-(lipoyl)lysine. Enzyme N6-(dihydrolipoyl)lysine + NAD+ <=> Enzyme N6-(lipoyl)lysine + NADH + H+ (R07618, EC 1.8.1.4). Catalysed by dihydrolipoyl dehydrogenase: 122578403, 122595555, 122602394, 122610755.
  Delta1-Piperideine-2-carboxylate => L-Pipecolate. L-Pipecolate + NAD+ <=> Delta1-Piperideine-2-carboxylate + NADH + H+ (R02201, EC 1.5.1.1). Catalysed by 1-piperideine-2-carboxylate/1-pyrroline-2-carboxylate reductase [NAD(P)H]: 122603994.
  L-Pipecolate => (S)-2,3,4,5-Tetrahydropyridine-2-carboxylate. L-Pipecolate + Oxygen <=> (S)-2,3,4,5-Tetrahydropyridine-2-carboxylate + Hydrogen peroxide (R02204, EC 1.5.3.7). Catalysed by sarcosine oxidase / L-pipecolate oxidase: 122607503.
  Protein lysine => Protein N6-methyl-L-lysine. Protein lysine + S-Adenosyl-L-methionine <=> Protein N6-methyl-L-lysine + S-Adenosyl-L-homocysteine (R03875, EC 2.1.1.354, 2.1.1.355, 2.1.1.356, 2.1.1.357, 2.1.1.368, 2.1.1.369, 2.1.1.60). Catalysed by [histone H3]-lysine9 N-trimethyltransferase EHMT: 122578864, 122582213, 122600720; [histone H3]-lysine4/36 N-trimethyltransferase SMYD: 122579338; [histone H3]-lysine27 N-trimethyltransferase EZH2: 122593656; [histone H3]-lysine36 N-dimethyltransferase SETMAR: 122581748; calmodulin-lysine N-methyltransferase: 122604075; [histone H3]-lysine4 N-trimethyltransferase ATXR3: 122586104; [histone H3]-lysine9 N-dimethyltransferase: 122582068, 122607380; [histone H3]-lysine27 N-methyltransferase: 122596492, 122605726.
  Protein N6-methyl-L-lysine => Protein N6,N6-dimethyl-L-lysine. S-Adenosyl-L-methionine + Protein N6-methyl-L-lysine <=> S-Adenosyl-L-homocysteine + Protein N6,N6-dimethyl-L-lysine (R04866, EC 2.1.1.354, 2.1.1.355, 2.1.1.356, 2.1.1.357, 2.1.1.368, 2.1.1.60). Catalysed by [histone H3]-lysine9 N-trimethyltransferase EHMT: 122578864, 122582213, 122600720; [histone H3]-lysine4/36 N-trimethyltransferase SMYD: 122579338; [histone H3]-lysine27 N-trimethyltransferase EZH2: 122593656; [histone H3]-lysine36 N-dimethyltransferase SETMAR: 122581748; calmodulin-lysine N-methyltransferase: 122604075; [histone H3]-lysine4 N-trimethyltransferase ATXR3: 122586104; [histone H3]-lysine9 N-dimethyltransferase: 122582068, 122607380.
  Protein N6,N6-dimethyl-L-lysine => Protein N6,N6,N6-trimethyl-L-lysine. S-Adenosyl-L-methionine + Protein N6,N6-dimethyl-L-lysine <=> S-Adenosyl-L-homocysteine + Protein N6,N6,N6-trimethyl-L-lysine (R04867, EC 2.1.1.354, 2.1.1.355, 2.1.1.356, 2.1.1.60). Catalysed by [histone H3]-lysine9 N-trimethyltransferase EHMT: 122578864, 122582213, 122600720; [histone H3]-lysine4/36 N-trimethyltransferase SMYD: 122579338; [histone H3]-lysine27 N-trimethyltransferase EZH2: 122593656; calmodulin-lysine N-methyltransferase: 122604075; [histone H3]-lysine4 N-trimethyltransferase ATXR3: 122586104.
  4-Trimethylammoniobutanal => 4-Trimethylammoniobutanoate. 4-Trimethylammoniobutanal + NAD+ + H2O <=> 4-Trimethylammoniobutanoate + NADH + H+ (R03283, EC 1.2.1.3). Catalysed by aldehyde dehydrogenase (NAD+): 122586897, 122587403, 122603686, 122603800, 122606729, 122608660, 122611263; aldehyde dehydrogenase family 7 member A1: 122595135.

This pathway is Lysine degradation - Erigeron canadensis (horseweed).
KEGG pathway ecad00310
Class: Metabolism > Amino acid metabolism
